# Efferocytosis - Salipiger abyssi
KEGG pathway paby04148
Organism: Salipiger abyssi (Prokaryotes > Bacteria > Alphaproteobacteria > Salipiger)
Genes are placed on KEGG's reference pathway by orthology. The organism may not use every step.
Class: Cellular Processes > Transport and catabolism

Genes
Ga0080574_TMP1309: ornithine decarboxylase [K01581; EC 4.1.1.17]
Ga0080574_TMP3158: ornithine decarboxylase [K01581; EC 4.1.1.17]
Ga0080574_TMP1577: ubiquinol-cytochrome c reductase iron-sulfur subunit [K00411; EC 7.1.1.8]
